nitrate reduction II (assimilatory) in Chondrus crispus
Subsystem of ccrgem Chondrus 1.3, a genome-scale metabolic model of Chondrus crispus. It holds 3 reactions and 6 genes.

- NADH + nitrate + H+ => NAD+ + H2O + nitrite in the cytosol. NADH:nitrate oxidoreductase, encoded by (CHC_T00008899001_1) or (CHC_T00003369001_1).
- nitrite + 6 a reduced ferredoxin [iron-sulfur] cluster + 8 H+ => 2 H2O + 6 an oxidized ferredoxin [iron-sulfur] cluster + ammonium in the cytosol. ammonia:ferredoxin oxidoreductase, encoded by CHC_T00003048001_1.
- ATP + L-glutamate + ammonium => H+ + phosphate + L-glutamine + ADP in the cytosol. L-Glutamate:ammonia ligase (ADP-forming), encoded by (CHC_T00005454001_1) or (CHC_T00005451001_1) or (CHC_T00010135001_1).